(S)-allantoin degradation in Acinetobacter beijerinckii CIP 110307

Class: Nitrogen metabolism. Proteins placed by automatic annotation (unreviewed entries).

Sub-pathway: (S)-ureidoglycolate from allantoate (aminidohydrolase route)
Step 1 of 1: allantoicase (EC 3.5.3.4). Genes: alc (F933_02804, N9FG37)
  allantoate + H2O = (S)-ureidoglycolate + urea [RHEA:11016]
